Organism: Novosphingobium guangzhouense. Proteins placed by automatic annotation (unreviewed entries).

Member: glutathione gamma-glutamate hydrolase (EC 3.4.19.13); gamma-glutamyltransferase (EC 2.3.2.2). Genes: A8V01_12080 (A0A2K2FSN1)
  an S-substituted glutathione + H2O = an S-substituted L-cysteinylglycine + L-glutamate [RHEA:59468]
  an N-terminal (5-L-glutamyl)-[peptide] + an alpha-amino acid = 5-L-glutamyl amino acid + an N-terminal L-alpha-aminoacyl-[peptide] [RHEA:23904]
  glutathione + H2O = L-cysteinylglycine + L-glutamate [RHEA:28807]

Pathway: glutathione metabolism (sulfur metabolism) in Novosphingobium guangzhouense.
